Tricarboxylic acid cycle in Glarea lozoyensis ATCC 20868

Class: Carbohydrate metabolism. Proteins placed by automatic annotation (unreviewed entries).

Sub-pathway: succinate from succinyl-CoA (ligase route)
Step 1 of 1: succinate--CoA ligase (ADP-forming) (EC 6.2.1.5). Genes: GLAREA_01791 (S3CKZ9), GLAREA_03068 (S3CPU3)
  succinate + ATP + CoA = succinyl-CoA + ADP + phosphate [RHEA:17661]

Sub-pathway: fumarate from succinate (eukaryal route)
Step 1 of 1: succinate dehydrogenase (EC 1.3.5.1). Genes: GLAREA_04970 (S3CSY3), GLAREA_12805 (S3CUJ1), GLAREA_05732 (S3DGY5)
  a quinone + succinate = fumarate + a quinol [RHEA:40523]
